L-valine biosynthesis in Microbacterium esteraromaticum

Class: Amino-acid biosynthesis. Proteins placed by automatic annotation (unreviewed entries).

Sub-pathway: L-valine from pyruvate
Step 1 of 4: acetolactate synthase (EC 2.2.1.6). Genes: FM104_08195 (A0A1R4JM90), FM104_08190 (A0A1R4JMB9)
  2 pyruvate + H(+) = (2S)-2-acetolactate + CO2 [RHEA:25249]
Step 2 of 4: ketol-acid reductoisomerase (NADP(+)) (EC 1.1.1.86); ketol-acid reductoisomerase [NAD(P)(+)] (EC 1.1.1.383). Genes: ilvC (FM104_08200, A0A1R4JLP4)
  (2R)-2,3-dihydroxy-3-methylbutanoate + NADP(+) = (2S)-2-acetolactate + NADPH + H(+) [RHEA:22068]
  (2R,3R)-2,3-dihydroxy-3-methylpentanoate + NADP(+) = (S)-2-ethyl-2-hydroxy-3-oxobutanoate + NADPH + H(+) [RHEA:13493]
Step 3 of 4: dihydroxy-acid dehydratase (EC 4.2.1.9). Genes: ilvD (FM104_08185, A0A1R4JM92)
  (2R)-2,3-dihydroxy-3-methylbutanoate = 3-methyl-2-oxobutanoate + H2O [RHEA:24809]
  (2R,3R)-2,3-dihydroxy-3-methylpentanoate = (S)-3-methyl-2-oxopentanoate + H2O [RHEA:27694]
Step 4 of 4: branched-chain-amino-acid transaminase (EC 2.6.1.42). Genes: FM104_08240 (A0A1R4JLX3)
  L-isoleucine + 2-oxoglutarate = (S)-3-methyl-2-oxopentanoate + L-glutamate [RHEA:24801]
  L-valine + 2-oxoglutarate = 3-methyl-2-oxobutanoate + L-glutamate [RHEA:24813]
  L-leucine + 2-oxoglutarate = 4-methyl-2-oxopentanoate + L-glutamate [RHEA:18321]
